Organism: Xenopus tropicalis

Inferred computationally, by protein orthology, from the curated human pathway; names of forms and residue numbers follow that pathway's proteins.

Steps (the source gives no order):

1. KCNK dimers transport K+ from cytosol to extracellular region
Inputs: K+ [cytosol]
Outputs: K+ [extracellular region]
Enzyme or catalyst: KCNK dimers [plasma membrane], potassium channel activity
Where:
  KCNK dimers = any of TWIK1 dimers, KCNK15 dimer, TASK 1 homomer, TWIK2 dimers, KCNK10 dimer, KCNK12 dimer, TALK1 homomer, TALK 2 homomer, TRESK homodimer, KCNK2 dimer, KCNK4 dimer, KCNK5 dimer, KCNK7 dimer, KCNK9 dimer
  TWIK1 dimers = complex of 2 KCNK1
  KCNK15 dimer = complex of 2 KCNK15
  TASK 1 homomer = complex of 2 KCNK3
  TWIK2 dimers = complex of 2 KCNK6
  KCNK10 dimer = complex of 2 KCNK10
  KCNK12 dimer = complex of 2 KCNK12
  TALK1 homomer = complex of 2 KCNK16
  TALK 2 homomer = complex of 2 KCNK17
  TRESK homodimer = complex of 2 KCNK18
  KCNK2 dimer = complex of 2 KCNK2
  KCNK4 dimer = complex of 2 KCNK4
  KCNK5 dimer = complex of 2 KCNK5
  KCNK7 dimer = complex of 2 Homologues of KCNK7
  Homologues of KCNK7 = any of KCNK7, kcnk1
  KCNK9 dimer = complex of 2 KCNK9
References, PMID: 16382106, 20393194, 17652773

2. Activation of classical Kir channels
Inputs: K+ [extracellular region]
Outputs: K+ [cytosol]
Enzyme or catalyst: KCNJ tetramer [plasma membrane], inward rectifier potassium channel activity
Where:
  KCNJ tetramer = complex of 4 KCNJs
  KCNJs = any of KCNJ2, KCNJ4, KCNJ12, KCNJ14
References, PMID: 15795311

Genes (18): A0A803JPS6, kcnj12, kcnj14, kcnj2, kcnj4, kcnk1, kcnk10, kcnk12, kcnk15, kcnk16, kcnk18, kcnk2, kcnk3, kcnk4, kcnk5, kcnk6, kcnk7, kcnk9

Pathway: Phase 4 - resting membrane potential
Reactome R-XTR-5576886; GO: cardiac conduction (GO:0061337)

Parent pathway: Cardiac conduction

References, PMID: 21357845, 19808464